Peptidoglycan biosynthesis in Bacteroides stercorirosoris (metagenomic species pangenome msp_1737)
Subsystem of Gut microbiome atlas model msp_1737, a genome-scale metabolic model of Bacteroides stercorirosoris (metagenomic species pangenome msp_1737). It holds 10 reactions.
The model file names no subsystems; reactions are grouped by the subsystem or pathway that their identifiers have in BiGG, VMH, KEGG or MetaCyc, so a group may be only a fragment of its pathway.

- ATP + Ala-Ala + UDP-N-acetylmuramoyl-L-alanyl-D-glutamyl-L-lysine → ADP + Phosphate + H+ + UDP-N-acetylmuramoyl-L-alanyl-D-glutamyl-L-lysyl-D-alanyl-D-alanine in the cytosol. UDP-N-acetylmuramoyl-L-alanyl-D-glutamyl-L-lysine:alanyl-D-alanine (EC 6.3.2.10), no gene assigned.
- ATP + Ala-Ala + UDP-N-acetylmuramoyl-L-alanyl-gamma-D-glutamyl-L-lysine → ADP + Phosphate + H+ + UDPMurAc(oyl-L-Ala-D-gamma-Glu-L-Lys-D-Ala-D-Ala) in the cytosol. UDP-N-acetylmuramoyl-L-alanyl-D-glutamyl-L-lysine:alanyl-D-alanine (EC 6.3.2.10), no gene assigned.
- Undecaprenylphosphate + UDPMurAc(oyl-L-Ala-D-gamma-Glu-L-Lys-D-Ala-D-Ala) ⇌ UMP + MurAc(oyl-L-Ala-D-gamma-Glu-L-Lys-D-Ala-D-Ala)-diphospho- undecaprenol in the cytosol. UDPMurAc(oyl-L-Ala-D-gamma-Glu-L-Lys-D-Ala-D-Ala):undecaprenyl- (EC 2.7.8.13), no gene assigned.
- Undecaprenylphosphate + UDP-N-acetylmuramoyl-L-alanyl-D-glutamyl-6-carboxy-L-lysyl-D-alanyl- D-alanine ⇌ UMP + Undecaprenyl-diphospho-N-acetylmuramoyl-L-alanyl-D-glutamyl-meso-2-6-diaminopimeloyl-D-alanyl-D-alanine in the cytosol. UDPMurAc(oyl-L-Ala-D-gamma-Glu-L-Lys-D-Ala-D-Ala):undecaprenyl- (EC 2.7.8.13), no gene assigned.
- UDP-N-acetylglucosamine + Undecaprenyl-diphospho-N-acetylmuramoyl-L-alanyl-D-glutamyl-meso-2-6-diaminopimeloyl-D-alanyl-D-alanine ⇌ UDP + Undecaprenyl-diphospho-N-acetylmuramoyl--N-acetylglucosamine-L-ala-D-glu-meso-2-6-diaminopimeloyl-D-ala-D-ala in the cytosol. UDP-N-acetylglucosamine-N-acetylmuramyl-(pentapeptide)pyrophosphoryl-undecaprenol N-acetylglucosamine transferase (EC 2.4.1.227), no gene assigned.
- UDP-N-acetylglucosamine + MurAc(oyl-L-Ala-D-gamma-Glu-L-Lys-D-Ala-D-Ala)-diphospho- undecaprenol ⇌ UDP + Undecaprenyl-diphospho-N-acetylmuramoyl-(N-acetylglucosamine)-L-alanyl-gamma-D-glutamyl-L-lysyl-D-alanyl-D-alanine in the cytosol. UDP-N-acetylglucosamine-N-acetylmuramyl-(pentapeptide)pyrophosphoryl-undecaprenol N-acetylglucosamine transferase (EC 2.4.1.227), no gene assigned.
- ATP + NH3 + Undecaprenyl-diphospho-N-acetylmuramoyl-(N-acetylglucosamine)-L-alanyl-gamma-D-glutamyl-L-lysyl-D-alanyl-D-alanine → ADP + Phosphate + H+ + Undecaprenyl-diphospho-N-acetylmuramoyl-(N-acetylglucosamine)-L-alanyl-D-isoglutaminyl-L-lysyl-D-alanyl-D-alanine in the cytosol. Undecaprenyl-diphospho-N-acetylmuramoyl-(N-acetylglucosamine)- (EC 6.3.1.2), no gene assigned.
- Undecaprenyl-diphospho-N-acetylmuramoyl-(N-acetylglucosamine)-L-alanyl-gamma-D-glutamyl-L-lysyl-D-alanyl-D-alanine + L-Alanyl-tRNA ⇌ tRNA(Ala) + Undecaprenyl-diphospho-N-acetylmuramoyl-(N-acetylglucosamine)-L-alanyl-gamma-D-glutamyl-L-lysyl-(L-alanyl)-D-alanyl-D-alanine in the cytosol. L-alanyl-tRNA:undecaprenyl-diphospho-N-acetylmuramoyl-(N-acetylglucosamine)-L-alanyl-gamma-D-glutamyl-L-lysyl-D-alanyl-D-alanine N6-alanyltransferase (EC 2.3.2.10), no gene assigned.
- ATP + Undecaprenol → ADP + Undecaprenylphosphate in the cytosol. ATP:undecaprenol phosphotransferase (EC 2.7.1.66), no gene assigned.
- H2O + Bactoprenyl diphosphate → Phosphate + H+ + Undecaprenylphosphate in the cytosol. Undecaprenyl-diphosphate phosphohydrolase (EC 3.6.1.27), no gene assigned.